L-phenylalanine biosynthesis in Suttonella ornithocola

Class: Amino-acid biosynthesis. Proteins placed by automatic annotation (unreviewed entries).

Sub-pathway: phenylpyruvate from prephenate
Step 1 of 1: prephenate dehydratase (EC 4.2.1.51); chorismate mutase (EC 5.4.99.5). Genes: pheA (NCTC13337_00930, A0A380MRI1)
  prephenate + H(+) = 3-phenylpyruvate + CO2 + H2O [RHEA:21648]
  chorismate = prephenate [RHEA:13897]
